A KEGG organism pathway
Organism: Leptonychotes weddellii (Weddell seal) (Eukaryotes > Animals > Mammals > Carnivora)
The steps and any description are KEGG's general ones. This genome's genes are matched to them by orthology.

Interactions and regulation (reference wiring, genes placed by orthology):
- D-Fructose activates PIK3R2 group (PIK3R2, PIK3R3, PIK3R1, PIK3CB, PIK3CD, PIK3CA).
- PIK3R2 group activates Phosphatidylinositol-3,4,5-trisphosphate.
- Phosphatidylinositol-3,4,5-trisphosphate activates AKT3/AKT2/AKT1.
- AKT3/AKT2/AKT1 indirectly activates 102746179 [SLC2A5].
- PLCB1 group (PLCB1, PLCB2, PLCB3, PLCB4) activates Diacylglycerol.
- Diacylglycerol activates PRKCB.
- PRKCB indirectly activates SLC2A2.

Genes:
- 102735387: hexokinase-2-like [K00844; EC 2.7.1.1]
- HKDC1 (102737744): hexokinase HKDC1 [K00844; EC 2.7.1.1]
- HK1 (102741041): hexokinase-1 [K00844; EC 2.7.1.1]
- HK3 (102748347): hexokinase-3 [K00844; EC 2.7.1.1]
- PIK3CB (102738988): phosphatidylinositol 4,5-bisphosphate 3-kinase catalytic subunit beta isoform isoform X1 [K00922; EC 2.7.1.153]
- PIK3CD (102743753): phosphatidylinositol 4,5-bisphosphate 3-kinase catalytic subunit delta isoform isoform X4 [K00922; EC 2.7.1.153]
- PIK3CA (102749194): phosphatidylinositol 4,5-bisphosphate 3-kinase catalytic subunit alpha isoform [K00922; EC 2.7.1.153]
- G6PC2 (102736031): glucose-6-phosphatase 2 [K01084; EC 3.1.3.9]
- G6PC3 (102744847): glucose-6-phosphatase 3 isoform X1 [K01084; EC 3.1.3.9]
- G6PC (102747580): glucose-6-phosphatase [K01084; EC 3.1.3.9]
- AMY2B (102738443): alpha-amylase 2B [K01176; EC 3.2.1.1]
- SI (102741121): sucrase-isomaltase, intestinal [K01203; EC 3.2.1.48, 3.2.1.10]
- LCT (102749114): lactase-phlorizin hydrolase [K01229; EC 3.2.1.108, 3.2.1.62]
- FXYD2 (102739126): sodium/potassium-transporting ATPase subunit gamma [K01538]
- ATP1A1 (102738746): sodium/potassium-transporting ATPase subunit alpha-1 [K01539; EC 7.2.2.13]
- ATP1A3 (102743274): sodium/potassium-transporting ATPase subunit alpha-3 isoform X1 [K01539; EC 7.2.2.13]
- 102749975: sodium/potassium-transporting ATPase subunit alpha-2 isoform X1 [K01539; EC 7.2.2.13]
- ATP1A4 (102750268): sodium/potassium-transporting ATPase subunit alpha-4 [K01539; EC 7.2.2.13]
- ATP1B2 (102726717): sodium/potassium-transporting ATPase subunit beta-2 isoform X1 [K01540]
- ATP1B1 (102729854): sodium/potassium-transporting ATPase subunit beta-1 [K01540]
- ATP1B3 (102735480): sodium/potassium-transporting ATPase subunit beta-3 [K01540]
- ATP1B4 (102739737): protein ATP1B4 isoform X2 [K01540]
- PIK3R2 (102726443): phosphatidylinositol 3-kinase regulatory subunit beta [K02649]
- PIK3R3 (102728383): phosphoinositide-3-kinase regulatory subunit alpha/beta/delta [K02649]
- PIK3R1 (102751021): phosphatidylinositol 3-kinase regulatory subunit alpha isoform X1 [K02649]
- AKT3 (102734291): RAC-gamma serine/threonine-protein kinase isoform X1 [K04456; EC 2.7.11.1]
- AKT2 (102747309): RAC-beta serine/threonine-protein kinase isoform X1 [K04456; EC 2.7.11.1]
- AKT1 (102749871): RAC-alpha serine/threonine-protein kinase isoform X2 [K04456; EC 2.7.11.1]
- TAS1R2 (102742575): taste receptor type 1 member 2 [K04625]
- TAS1R3 (102734553): taste receptor type 1 member 3 [K04626]
- CACNA1D (102731073): voltage-dependent L-type calcium channel subunit alpha-1D [K04851]
- PLCB1 (102736489): 1-phosphatidylinositol 4,5-bisphosphate phosphodiesterase beta-1 [K05858; EC 3.1.4.11]
- PLCB2 (102739019): 1-phosphatidylinositol 4,5-bisphosphate phosphodiesterase beta-2 isoform X1 [K05858; EC 3.1.4.11]
- PLCB3 (102750198): 1-phosphatidylinositol 4,5-bisphosphate phosphodiesterase beta-3 [K05858; EC 3.1.4.11]
- PLCB4 (102751213): 1-phosphatidylinositol 4,5-bisphosphate phosphodiesterase beta-4 [K05858; EC 3.1.4.11]
- SLC2A2 (102746940): MFS transporter, SP family, solute carrier family 2 (facilitated glucose transporter), member 2 [K07593]
- 102746179: MFS transporter, SP family, solute carrier family 2 (facilitated glucose/fructose transporter), member 5 [K08143]
- SLC37A4 (102728892): MFS transporter, OPA family, solute carrier family 37 (glycerol-6-phosphate transporter), member 4 [K08171]
- MGAM (102732629): maltase-glucoamylase, intestinal [K12047; EC 3.2.1.20, 3.2.1.3]
- 102733595: solute carrier family 5 (sodium/glucose cotransporter), member 1 [K14158]
- SLC5A1 (102735336): sodium/glucose cotransporter 1 isoform X1 [K14158]
- PRKCB (102732903): protein kinase C beta type [K19662; EC 2.7.11.13]

This pathway is Carbohydrate digestion and absorption - Leptonychotes weddellii (Weddell seal).
KEGG pathway lww04973
Class: Organismal Systems > Digestive system

Dietary carbohydrate in humans and omnivorous animals is a major nutrient. The carbohydrates that we ingest vary from the lactose in milk to complex carbohydrates. These carbohydrates are digested to monosaccharides, mostly glucose, galactose and fructose, prior to absorption in the small intestine. Glucose and galactose are initially transported into the enterocyte by SGLT1 located in the apical brush border membrane and then exit through the basolateral membrane by either GLUT2 or exocytosis. In a new model of intestinal glucose absorption, transport by SGLT1 induces rapid insertion and activation of GLUT2 in the brush border membrane by a PKC betaII-dependent mechanism. Moreover, trafficking of apical GLUT2 is rapidly up-regulated by glucose and artificial sweeteners, which act through T1R2 + T1R3/alpha-gustducin to activate PLC-beta2 and PKC-beta II. Fructose is transported separately by the brush border GLUT5 and then released out of the enterocyte into the blood by GLUT2.
